4 hydroxyphenylacetate catabolism in Litorimicrobium taeanense DSM 22007
Subsystem of EMBL GEMs Litorimicrobium taeanense DSM 22007, a genome-scale metabolic model of Litorimicrobium taeanense DSM 22007. It holds 8 reactions and 8 genes.
The model file names no subsystems; reactions are grouped by the subsystem or pathway that their identifiers have in BiGG, VMH, KEGG or MetaCyc, so a group may be only a fragment of its pathway.

1. 4 hydroxyphenylacetate 3 monooxygenase FADH2 (4HOXPACMOF), EC 1.14.14.9
   FADH2 + O2 + 4-Hydroxyphenylacetate => FAD + H2O + 3-4-Dihydroxyphenylacetate  (cytosol)
   Genes: WP_090267637.1

2. 3 4 dihydroxyphenylacetate 2 3 dioxygenase (DHPDO), EC 1.13.11.15
   O2 + 3-4-Dihydroxyphenylacetate => H+ + 2-Hydroxy-5-carboxymethylmuconate-Semialdehyde  (cytosol)

3. 4 carboxy 2 hydroxymuconate 6 semialdehyde dehydrogenase (CMCMSAD), EC 1.2.1.60
   H2O + NAD+ + 2-Hydroxy-5-carboxymethylmuconate-Semialdehyde => 2 H+ + NADH + 5-Carboxymethyl-2-hydroxymuconate  (cytosol)
   Genes: WP_090268436.1

4. 5 carboxymethyl 2 hydroxymuconate delta isomerase (CMHMI), EC 5.3.3.10
   5-Carboxymethyl-2-hydroxymuconate => 5-Carboxy-2-oxohept-3-enedioate  (cytosol)
   Genes: WP_090268434.1

5. 5 carboxy 2 oxohept 3 enedioate decarboxylation (OPTCCL)
   H+ + 5-Carboxy-2-oxohept-3-enedioate => CO2 + 2-Hydroxyhepta-2-4-dienedioate  (cytosol)
   Genes: WP_090270237.1 or WP_090270741.1

6. 2hh24dd hydratase (2HH24DDH)
   H2O + 2-Hydroxyhepta-2-4-dienedioate => 4-Hydroxy-2-ketopimelate  (cytosol)
   Genes: WP_090268440.1

7. 4h2kpi Lyase (4H2KPILY), EC 4.1.2.52
   4-Hydroxy-2-ketopimelate => Pyruvate + Succinic semialdehyde  (cytosol)
   Genes: WP_090269278.1

8. 4 hydroxyphenylacetate 3 monooxygenase nadh (HPA3MO), EC 1.14.14.9
   H+ + NADH + O2 + 4-Hydroxyphenylacetate => H2O + NAD+ + 3-4-Dihydroxyphenylacetate  (cytosol)
   Genes: WP_090267632.1 or WP_090267637.1

Genes: WP_090268440.1, WP_090269278.1, WP_090267637.1, WP_090268436.1, WP_090268434.1, WP_090267632.1, WP_090270237.1, WP_090270741.1